A KEGG organism pathway
Organism: Prunus dulcis (almond) (Eukaryotes > Plants > Eudicots > Rose family)
Projected from a reference pathway through KEGG orthologs, so not all of it need apply to this organism.
Only part of this genome's gene assignments is listed here.

Reaction sequence 1:
1) D-Mannose => D-Mannose 6-phosphate. ATP + D-Mannose <=> ADP + D-Mannose 6-phosphate (R01326, EC 2.7.1.1). Catalysed by hexokinase: 117615931, 117621533, 117624487, 117633717.
2) D-Mannose 6-phosphate <=> D-Mannose 1-phosphate (R01818, EC 5.4.2.8). Catalysed by phosphomannomutase: 117613172, 117618709, 117636979.
3) D-Mannose 1-phosphate => GDP-mannose. GTP + D-Mannose 1-phosphate <=> Diphosphate + GDP-mannose (R00885, EC 2.7.7.13). Catalysed by mannose-1-phosphate guanylyltransferase: 117617808, 117620962, 117629193.

Reaction sequence 2:
1) GDP-mannose => GDP-4-dehydro-6-deoxy-D-mannose. GDP-mannose <=> GDP-4-dehydro-6-deoxy-D-mannose + H2O (R00888, EC 4.2.1.47). Catalysed by GDPmannose 4,6-dehydratase: 117634159.
2) GDP-4-dehydro-6-deoxy-D-mannose => GDP-L-fucose. GDP-L-fucose + NADP+ <=> GDP-4-dehydro-6-deoxy-D-mannose + NADPH + H+ (R05692, EC 1.1.1.271). Catalysed by GDP-L-fucose synthase: 117625449.

Further reactions:
- D-Fructose 6-phosphate <=> D-Mannose 6-phosphate. D-Mannose 6-phosphate <=> D-Fructose 6-phosphate (R00772, EC 5.3.1.8). Catalysed by mannose-6-phosphate isomerase: 117615511, 117622057.
- D-Fructose => D-Fructose 6-phosphate. ATP + D-Fructose <=> ADP + D-Fructose 6-phosphate (R00760, EC 2.7.1.1, 2.7.1.4). Catalysed by hexokinase: 117615931, 117621533, 117624487, 117633717; fructokinase: 117617953, 117618974, 117620694, 117621457, 117636730.
- D-Fructose 6-phosphate => D-Fructose 1,6-bisphosphate. ATP + D-Fructose 6-phosphate <=> ADP + D-Fructose 1,6-bisphosphate (R00756, EC 2.7.1.11). Catalysed by 6-phosphofructokinase 1: 117614132, 117619415, 117621295, 117624042, 117632073, 117633866.
- D-Fructose 1,6-bisphosphate => D-Fructose 6-phosphate. D-Fructose 1,6-bisphosphate + H2O <=> D-Fructose 6-phosphate + Orthophosphate (R00762, EC 3.1.3.11). Catalysed by fructose-1,6-bisphosphatase I: 117631386, 117636417, 117636689, 117636691.
- D-Fructose 6-phosphate <=> D-Fructose 1,6-bisphosphate. Diphosphate + D-Fructose 6-phosphate <=> Orthophosphate + D-Fructose 1,6-bisphosphate (R00764, EC 2.7.1.90). Catalysed by diphosphate-dependent phosphofructokinase: 117621519, 117624441, 117627664.
- D-Fructose 1,6-bisphosphate <=> D-Glyceraldehyde 3-phosphate. D-Fructose 1,6-bisphosphate <=> Glycerone phosphate + D-Glyceraldehyde 3-phosphate (R01068, EC 4.1.2.13). Catalysed by fructose-bisphosphate aldolase, class I: 117626235, 117629903, 117633002, 117633664, 117633665, 117633725, 117636924.
- D-Glyceraldehyde 3-phosphate <=> Glycerone phosphate (R01015, EC 5.3.1.1). Catalysed by triosephosphate isomerase (TIM): 117617318, 117633080, 117636546.
- beta-D-Fructose 2,6-bisphosphate => D-Fructose 6-phosphate. beta-D-Fructose 2,6-bisphosphate + H2O <=> D-Fructose 6-phosphate + Orthophosphate (R00763, EC 3.1.3.46). Catalysed by 6-phosphofructo-2-kinase / fructose-2,6-biphosphatase 3: 117630816.
- D-Fructose 1-phosphate <=> Glycerone phosphate + D-Glyceraldehyde (R02568, EC 4.1.2.13). Catalysed by fructose-bisphosphate aldolase, class I: 117626235, 117629903, 117633002, 117633664, 117633665, 117633725, 117636924.
- beta-D-Fructose 2,6-bisphosphate => beta-D-Fructose 6-phosphate. beta-D-Fructose 2,6-bisphosphate + H2O <=> beta-D-Fructose 6-phosphate + Orthophosphate (R02731, EC 3.1.3.46). Catalysed by 6-phosphofructo-2-kinase / fructose-2,6-biphosphatase 3: 117630816.
- 1,4-beta-D-Mannan => D-Mannose. 1,4-beta-D-Mannan + (n-1) H2O <=> n D-Mannose (R01332, EC 3.2.1.78). Catalysed by mannan endo-1,4-beta-mannosidase: 117620891, 117620893, 117621463, 117623264, 117631725, 117635106.
- ADP-mannose => D-Mannose 1-phosphate. ADP-mannose + H2O <=> AMP + D-Mannose 1-phosphate (R02677, EC 3.6.1.21). Catalysed by ADP-sugar diphosphatase: 117627226.
- D-Sorbitol <=> D-Fructose. D-Sorbitol + NAD+ <=> D-Fructose + NADH + H+ (R00875, EC 1.1.1.14). Catalysed by L-iditol 2-dehydrogenase: 117617602, 117626082, 117636480, 117636481.
- alpha-D-Glucose <=> D-Fructose (R00878, EC 5.3.1.5). Catalysed by xylose isomerase: 117612694, 117634738.

Name of this pathway: Fructose and mannose metabolism - Prunus dulcis (almond)
KEGG pathway pdul00051
Class: Metabolism > Carbohydrate metabolism

Modules complete in this genome:
- Ascorbate biosynthesis, plants, fructose-6P => ascorbate (M00114)
- GDP-L-Fuc biosynthesis, GDP-Man => GDP-L-Fuc (M01016)
- GDP-Man biosynthesis, Man => GDP-Man (M01015)
- GDP-Man biosynthesis, Fru-6P => GDP-Man (M01000)
